A KEGG organism pathway
Organism: Shewanella psychromarinicola (Prokaryotes > Bacteria > other Gammaproteobacteria > Shewanella)
Projected from a reference pathway through KEGG orthologs, so not all of it need apply to this organism.

## Interactions and regulation (reference wiring, genes placed by orthology)
* Key: -> activation, -| inhibition, => induced expression, =| repressed expression, --- binding, -+- dissociation, ..> indirect effect, -/- lost interaction, ... state change.
* EGC80_19005 [iscS] -> EGC80_09780 [TST]
* EGC80_19005 [iscS] -> tusA/EGC80_17980 [tusA]
* tusA/EGC80_17980 [tusA] -> tusD
* tusD -> tusC; tusE
* tusE -> mnmA (binding/association)
* EGC80_05455 [moaD] --- moeB
* EGC80_05455 [moaD] -> moaE
* EGC80_19005 [iscS] -> moeB
* dsrH -> tusC
* EGC80_19005 [iscS] -> thiI
* thiI --- EGC80_14980 [thiF]
* thiS -> EGC80_14980 [thiF]

## Genes
* EGC80_19005: IscS subfamily cysteine desulfurase [K04487; EC 2.8.1.7]
* EGC80_09780: sulfurtransferase [K01011; EC 2.8.1.1, 2.8.1.2]
* tusA (EGC80_05005): sulfurtransferase TusA [K04085; EC 2.8.1.-]
* EGC80_17980: sulfurtransferase TusA family protein [K04085; EC 2.8.1.-]
* dsrH (EGC80_17765): sulfurtransferase complex subunit TusB [K07237]
* tusC (EGC80_17760): sulfurtransferase complex subunit TusC [K07236]
* tusD (EGC80_17755): sulfurtransferase complex subunit TusD [K07235; EC 2.8.1.-]
* [EC:2.8.1.-]
* tusE (EGC80_17770): TusE/DsrC/DsvC family sulfur relay protein [K11179; EC 2.8.1.-]
* mnmA (EGC80_14680): tRNA 2-thiouridine(34) synthase MnmA [K00566; EC 2.8.1.13]
* moaE (EGC80_05460): molybdopterin synthase catalytic subunit MoaE [K03635; EC 2.8.1.12]
* moaA (EGC80_05445): GTP 3',8-cyclase MoaA [K03639; EC 4.1.99.22]
* EGC80_05455: molybdopterin synthase sulfur carrier subunit [K03636]
* moeB (EGC80_05515): molybdopterin-synthase adenylyltransferase MoeB [K21029; EC 2.7.7.80]
* moaC (EGC80_05450): cyclic pyranopterin monophosphate synthase MoaC [K03637; EC 4.6.1.17]
* EGC80_04595: molybdopterin adenylyltransferase [K03831; EC 2.7.7.75]
* thiI (EGC80_11770): tRNA 4-thiouridine(8) synthase ThiI [K03151; EC 2.8.1.4]
* thiS (EGC80_14985): sulfur carrier protein ThiS [K03154]
* EGC80_14980: HesA/MoeB/ThiF family protein [K03148; EC 2.7.7.73]

The pathway described above: Sulfur relay system - Shewanella psychromarinicola
KEGG pathway spsr04122
Class: Genetic Information Processing > Folding, sorting and degradation
